A KEGG organism pathway
Organism: Streptomyces viridifaciens (Prokaryotes > Bacteria > Actinomycetota > Streptomyces)
Projected from a reference pathway through KEGG orthologs, so not all of it need apply to this organism.

Reaction sequence 1:
Step 1: L-Ornithine <=> L-Glutamate 5-semialdehyde. L-Ornithine + 2-Oxoglutarate <=> L-Glutamate 5-semialdehyde + L-Glutamate (R00667, EC 2.6.1.13). Catalysed by ornithine--oxo-acid transaminase: CP971_05115.
Step 2: L-Glutamate 5-semialdehyde <=> (S)-1-Pyrroline-5-carboxylate. L-Glutamate 5-semialdehyde <=> (S)-1-Pyrroline-5-carboxylate + H2O (R03314). Non-enzymatic.
Step 3: (S)-1-Pyrroline-5-carboxylate <=> L-Proline. L-Proline + NAD+ <=> (S)-1-Pyrroline-5-carboxylate + NADH + H+ (R01248, EC 1.5.1.2). Catalysed by pyrroline-5-carboxylate reductase: proC (CP971_18800). Alternatively: L-Proline + NADP+ <=> (S)-1-Pyrroline-5-carboxylate + NADPH + H+ (R01251, EC 1.5.1.2). Catalysed by pyrroline-5-carboxylate reductase: proC.
Step 4: L-Proline => (S)-1-Pyrroline-5-carboxylate. L-Proline + Quinone <=> (S)-1-Pyrroline-5-carboxylate + Hydroquinone (R01253, EC 1.5.5.2). Catalysed by proline dehydrogenase: CP971_09265.

Reaction sequence 2:
Step 1: L-Glutamate => L-Glutamyl 5-phosphate. ATP + L-Glutamate <=> ADP + L-Glutamyl 5-phosphate (R00239, EC 2.7.2.11). Catalysed by glutamate 5-kinase: CP971_22635.
Step 2: L-Glutamyl 5-phosphate => L-Glutamate 5-semialdehyde. L-Glutamate 5-semialdehyde + Orthophosphate + NADP+ <=> L-Glutamyl 5-phosphate + NADPH + H+ (R03313, EC 1.2.1.41). Catalysed by glutamate-5-semialdehyde dehydrogenase: CP971_22645.
Step 3: L-Glutamate 5-semialdehyde <=> (S)-1-Pyrroline-5-carboxylate. L-Glutamate 5-semialdehyde <=> (S)-1-Pyrroline-5-carboxylate + H2O (R03314). Non-enzymatic.
Step 4: (S)-1-Pyrroline-5-carboxylate <=> L-Proline. Reaction R01251 (proC), as in step 3 of reaction sequence 1.

Reaction sequence 3:
Step 1: L-Arginine => L-Ornithine. L-Arginine + 2 H2O <=> L-Ornithine + CO2 + 2 Ammonia (R13308, EC 3.5.3.27). Catalysed by arginine dihydrolase: CP971_02015, CP971_03115, CP971_09845, CP971_29685.
Step 2: L-Ornithine => Putrescine. L-Ornithine <=> Putrescine + CO2 (R00670, EC 4.1.1.17). Catalysed by ornithine decarboxylase: CP971_03390.

Reaction sequence 4 (genes listed for only part of it):
Step 1: Putrescine => N-Acetylputrescine. Reaction R01156. No gene is listed for this step.
Step 2: N-Acetylputrescine => N4-Acetylaminobutanal. N-Acetylputrescine + H2O + Oxygen <=> N4-Acetylaminobutanal + Ammonia + Hydrogen peroxide (R04025, EC 1.4.3.4). Catalysed by monoamine oxidase: CP971_02135, CP971_15310.
Step 3: N4-Acetylaminobutanal => 4-Acetamidobutanoate. N4-Acetylaminobutanal + NAD+ + H2O <=> 4-Acetamidobutanoate + NADH + H+ (R05050, EC 1.2.1.3). Catalysed by aldehyde dehydrogenase (NAD+): CP971_09990, CP971_20365, CP971_24980.
Step 4: 4-Acetamidobutanoate => 4-Aminobutanoate. Reaction R01987. No gene is listed for this step.

Further reactions:
* S-Adenosylmethioninamine + Putrescine => Spermidine. S-Adenosylmethioninamine + Putrescine <=> 5'-Methylthioadenosine + Spermidine (R01920, EC 2.5.1.16). Catalysed by spermidine synthase: CP971_16885.
* L-Glutamate 5-semialdehyde => L-Glutamate. L-Glutamate 5-semialdehyde + NADP+ + H2O <=> L-Glutamate + NADPH + H+ (R13148, EC 1.2.1.88). Catalysed by 1-pyrroline-5-carboxylate dehydrogenase: pruA (CP971_09270), pruA (CP971_20920).
* N(omega)-Hydroxyarginine => Nitric oxide. 2 N(omega)-Hydroxyarginine + Reduced flavodoxin + 2 Oxygen <=> 2 L-Citrulline + 2 Nitric oxide + Oxidized flavodoxin + 2 H2O (R11713, EC 1.14.14.47). Catalysed by nitric-oxide synthase, bacterial: CP971_05395, CP971_07990.
* 4-Guanidinobutanamide => 4-Guanidinobutanoate. 4-Guanidinobutanamide + H2O <=> 4-Guanidinobutanoate + Ammonia (R03180, EC 3.5.1.4). Catalysed by amidase: CP971_03410, CP971_09830.
* L-Arginine => N(omega)-Hydroxyarginine. 2 L-Arginine + 2 Reduced flavodoxin + 2 Oxygen <=> 2 N(omega)-Hydroxyarginine + 2 Oxidized flavodoxin + 2 H2O (R11712, EC 1.14.14.47). Catalysed by nitric-oxide synthase, bacterial: CP971_05395, CP971_07990.
* Agmatine => N-Carbamoylputrescine. Agmatine + H2O <=> N-Carbamoylputrescine + Ammonia (R01416, EC 3.5.3.12). Catalysed by agmatine deiminase: CP971_02835, CP971_02840, CP971_25520.
* 4-Aminobutyraldehyde => 4-Aminobutanoate. 4-Aminobutyraldehyde + NADP+ + H2O <=> 4-Aminobutanoate + NADPH + H+ (R01986, EC 1.2.1.3). Catalysed by aldehyde dehydrogenase (NAD+): CP971_09990, CP971_20365, CP971_24980.
* 4-Aminobutyraldehyde => 4-Aminobutanoate. 4-Aminobutyraldehyde + NAD+ + H2O <=> 4-Aminobutanoate + NADH + H+ (R02549, EC 1.2.1.3). Catalysed by aldehyde dehydrogenase (NAD+): CP971_09990, CP971_20365, CP971_24980.
* Putrescine => N-Acetylputrescine. Acetyl-CoA + Putrescine <=> CoA + N-Acetylputrescine (R01154, EC 2.3.1.57). Catalysed by diamine N-acetyltransferase: CP971_20635.
* Creatinine => N-Methylhydantoin. Creatinine + H2O <=> N-Methylhydantoin + Ammonia (R02922, EC 3.5.4.21). Catalysed by cytosine/creatinine deaminase: CP971_19395.
* L-Glutamate 5-semialdehyde => L-Glutamate. L-Glutamate 5-semialdehyde + NAD+ + H2O <=> L-Glutamate + NADH + H+ (R00245, EC 1.2.1.88). Catalysed by 1-pyrroline-5-carboxylate dehydrogenase: pruA.
* (S)-1-Pyrroline-5-carboxylate => L-Glutamate. (S)-1-Pyrroline-5-carboxylate + NAD+ + 2 H2O <=> L-Glutamate + NADH + H+ (R00707, EC 1.2.1.88). Catalysed by 1-pyrroline-5-carboxylate dehydrogenase: pruA.
* L-1-Pyrroline-3-hydroxy-5-carboxylate => Hydroxyproline. Hydroxyproline + NAD+ <=> L-1-Pyrroline-3-hydroxy-5-carboxylate + NADH + H+ (R03291, EC 1.5.1.2). Catalysed by pyrroline-5-carboxylate reductase: proC.
* L-1-Pyrroline-3-hydroxy-5-carboxylate => Hydroxyproline. Hydroxyproline + NADP+ <=> L-1-Pyrroline-3-hydroxy-5-carboxylate + NADPH + H+ (R03293, EC 1.5.1.2). Catalysed by pyrroline-5-carboxylate reductase: proC.
* L-4-Hydroxyglutamate semialdehyde => L-erythro-4-Hydroxyglutamate. L-erythro-4-Hydroxyglutamate + NADH + H+ <=> L-4-Hydroxyglutamate semialdehyde + NAD+ + H2O (R05051, EC 1.2.1.88). Catalysed by 1-pyrroline-5-carboxylate dehydrogenase: pruA.
* L-erythro-4-Hydroxyglutamate => (4R)-4-Hydroxy-2-oxoglutarate. L-erythro-4-Hydroxyglutamate + 2-Oxoglutarate <=> (4R)-4-Hydroxy-2-oxoglutarate + L-Glutamate (R05052, EC 2.6.1.1). Catalysed by aspartate aminotransferase: CP971_19445.
* L-1-Pyrroline-3-hydroxy-5-carboxylate => L-erythro-4-Hydroxyglutamate. L-1-Pyrroline-3-hydroxy-5-carboxylate + NAD+ + 2 H2O <=> L-erythro-4-Hydroxyglutamate + NADH + H+ (R04444, EC 1.2.1.88). Catalysed by 1-pyrroline-5-carboxylate dehydrogenase: pruA.
* L-1-Pyrroline-3-hydroxy-5-carboxylate => L-erythro-4-Hydroxyglutamate. L-1-Pyrroline-3-hydroxy-5-carboxylate + NADP+ + 2 H2O <=> L-erythro-4-Hydroxyglutamate + NADPH + H+ (R04445, EC 1.2.1.88). Catalysed by 1-pyrroline-5-carboxylate dehydrogenase: pruA.
* L-Proline <=> D-Proline (R01255, EC 5.1.1.4). Catalysed by proline racemase: CP971_26580, CP971_26590.
* Peptide => L-Proline. Peptide + H2O <=> L-Proline + Peptide (R00135, EC 3.4.11.5). Catalysed by proline iminopeptidase: pip (CP971_31415).

Other genes on the map:
* CP971_33840: FAD-binding protein [K29126; EC 1.4.3.11]

This pathway is Arginine and proline metabolism - Streptomyces viridifaciens.
KEGG pathway svr00330
Class: Metabolism > Amino acid metabolism

Modules complete in this genome:
* Polyamine biosynthesis, arginine => ornithine => putrescine (M00134)
* GABA biosynthesis, eukaryotes, putrescine => GABA (M00135)
* Proline biosynthesis, glutamate => proline (M00015)
* Proline degradation, proline => glutamate (M00970)
* Proline metabolism (M00972)
